# Propanoate metabolism - Mycobacterium kansasii ATCC 12478
KEGG pathway mkn00640
Organism: Mycobacterium kansasii ATCC 12478 (Prokaryotes > Bacteria > Actinomycetota > Mycobacterium)
The steps and any description are KEGG's general ones. This genome's genes are matched to them by orthology.
Only part of this genome's gene assignments is listed here.
Class: Metabolism > Carbohydrate metabolism

Propanoyl-CoA metabolism, propanoyl-CoA => succinyl-CoA (module M00741, complete in this genome)
1) Propanoyl-CoA => (S)-Methylmalonyl-CoA. ATP + Propanoyl-CoA + HCO3- <=> ADP + Orthophosphate + (S)-Methylmalonyl-CoA (R01859, EC 6.4.1.3). Catalysed by acetyl-CoA/propionyl-CoA/long-chain acyl-CoA carboxylase, biotin carboxylase, biotin carboxyl carrier protein: MKAN_21020; acetyl-CoA/propionyl-CoA carboxylase carboxyl transferase subunit: MKAN_03355; propionyl-CoA/long-chain acyl-CoA carboxylase carboxyl transferase subunit: MKAN_21050.
2) (S)-Methylmalonyl-CoA <=> (R)-Methylmalonyl-CoA. (R)-Methylmalonyl-CoA <=> (S)-Methylmalonyl-CoA (R02765, EC 5.1.99.1). Catalysed by methylmalonyl-CoA/ethylmalonyl-CoA epimerase: MKAN_06270.
3) (R)-Methylmalonyl-CoA <=> Succinyl-CoA (R00833, EC 5.4.99.2). Catalysed by methylmalonyl-CoA mutase: MKAN_27345, MKAN_27350; methylmalonyl-CoA mutase, N-terminal domain: MKAN_10415; methylmalonyl-CoA mutase, C-terminal domain: MKAN_10410.

Further reactions
  Propanoyl-CoA <=> Propenoyl-CoA. Propanoyl-CoA + Oxygen <=> Propenoyl-CoA + Hydrogen peroxide (R12356, EC 1.3.3.6). Catalysed by acyl-CoA oxidase: MKAN_04600.
  Propenoyl-CoA <=> 3-Hydroxypropionyl-CoA. 3-Hydroxypropionyl-CoA <=> Propenoyl-CoA + H2O (R03045, EC 4.2.1.17). Catalysed by enoyl-CoA hydratase: MKAN_08175, MKAN_23265, MKAN_27170; 3-hydroxyacyl-CoA dehydrogenase / enoyl-CoA hydratase / 3-hydroxybutyryl-CoA epimerase: MKAN_09625.
  3-Oxopropanoate => Acetyl-CoA. 3-Oxopropanoate + CoA + NAD+ <=> Acetyl-CoA + CO2 + NADH + H+ (R00705, EC 1.2.1.18, 1.2.1.27). Catalysed by malonate-semialdehyde dehydrogenase (acetylating) / methylmalonate-semialdehyde dehydrogenase: MKAN_19915.
  3-Oxopropanoate => Acetyl-CoA. 3-Oxopropanoate + CoA + NADP+ <=> Acetyl-CoA + CO2 + NADPH + H+ (R00706, EC 1.2.1.18). Catalysed by malonate-semialdehyde dehydrogenase (acetylating) / methylmalonate-semialdehyde dehydrogenase: MKAN_19915.
  2-Methylcitrate => (Z)-But-2-ene-1,2,3-tricarboxylate. 2-Methylcitrate <=> (Z)-But-2-ene-1,2,3-tricarboxylate + H2O (R04424, EC 4.2.1.79). Catalysed by 2-methylcitrate dehydratase: MKAN_22015.
  (2S,3R)-3-Hydroxybutane-1,2,3-tricarboxylate <=> Succinate. (2S,3R)-3-Hydroxybutane-1,2,3-tricarboxylate <=> Pyruvate + Succinate (R00409, EC 4.1.3.30). Catalysed by isocitrate/methylisocitrate lyase: MKAN_00955, MKAN_18250.
  Propanoyl-CoA <=> Propionyladenylate. Propionyladenylate + CoA <=> AMP + Propanoyl-CoA (R00926, EC 6.2.1.1). Catalysed by acetyl-CoA synthetase: MKAN_04185, MKAN_09980, MKAN_12780.
  Propionyladenylate <=> Propanoate. ATP + Propanoate <=> Diphosphate + Propionyladenylate (R01354, EC 6.2.1.1). Catalysed by acetyl-CoA synthetase: MKAN_04185, MKAN_09980, MKAN_12780.
  Propanoyl phosphate <=> Propanoyl-CoA. Propanoyl-CoA + Orthophosphate <=> Propanoyl phosphate + CoA (R00921, EC 2.3.1.8). Catalysed by phosphate acetyltransferase: MKAN_17815.
  Thiamin diphosphate + 2-Oxobutanoate => 2-(alpha-Hydroxypropyl)thiamine diphosphate. 2-Oxobutanoate + Thiamin diphosphate <=> 2-(alpha-Hydroxypropyl)thiamine diphosphate + CO2 (R10996, EC 1.2.4.4). Catalysed by 2-oxoisovalerate dehydrogenase E1 component subunit alpha: MKAN_05600; 2-oxoisovalerate dehydrogenase E1 component subunit beta: MKAN_05595.
  2-(alpha-Hydroxypropyl)thiamine diphosphate + Enzyme N6-(lipoyl)lysine <=> Enzyme N6-(S-propyldihydrolipoyl)lysine + Thiamin diphosphate (R10997, EC 1.2.4.4). Catalysed by 2-oxoisovalerate dehydrogenase E1 component subunit alpha: MKAN_05600; 2-oxoisovalerate dehydrogenase E1 component subunit beta: MKAN_05595.
  Enzyme N6-(S-propyldihydrolipoyl)lysine => Enzyme N6-(dihydrolipoyl)lysine + Propanoyl-CoA. Propanoyl-CoA + Enzyme N6-(dihydrolipoyl)lysine <=> CoA + Enzyme N6-(S-propyldihydrolipoyl)lysine (R10998, EC 2.3.1.168). Catalysed by 2-oxoisovalerate dehydrogenase E2 component (dihydrolipoyl transacylase): MKAN_05590.
  Enzyme N6-(dihydrolipoyl)lysine => Enzyme N6-(lipoyl)lysine. Enzyme N6-(dihydrolipoyl)lysine + NAD+ <=> Enzyme N6-(lipoyl)lysine + NADH + H+ (R07618, EC 1.8.1.4). Catalysed by dihydrolipoyl dehydrogenase: MKAN_18225.
  Propanoate <=> Propanoyl phosphate. ATP + Propanoate <=> ADP + Propanoyl phosphate (R01353, EC 2.7.2.1). Catalysed by acetate kinase: MKAN_17820.
  beta-Alanine <=> 3-Oxopropanoate. beta-Alanine + 2-Oxoglutarate <=> 3-Oxopropanoate + L-Glutamate (R00908, EC 2.6.1.19). Catalysed by 4-aminobutyrate aminotransferase / (S)-3-amino-2-methylpropionate transaminase / 5-aminovalerate transaminase: MKAN_26160.
  Acetyl-CoA => Malonyl-CoA. ATP + Acetyl-CoA + HCO3- <=> ADP + Orthophosphate + Malonyl-CoA (R00742, EC 6.4.1.2). Catalysed by acetyl-CoA/propionyl-CoA/long-chain acyl-CoA carboxylase, biotin carboxylase, biotin carboxyl carrier protein: MKAN_21020; acetyl-CoA/propionyl-CoA carboxylase carboxyl transferase subunit: MKAN_03355.
  (S)-Methylmalonate semialdehyde => Propanoyl-CoA. (S)-Methylmalonate semialdehyde + CoA + NAD+ <=> Propanoyl-CoA + CO2 + NADH + H+ (R00935, EC 1.2.1.27). Catalysed by malonate-semialdehyde dehydrogenase (acetylating) / methylmalonate-semialdehyde dehydrogenase: MKAN_19915.
  Succinate <=> Succinyl-CoA. ATP + Succinate + CoA <=> ADP + Orthophosphate + Succinyl-CoA (R00405, EC 6.2.1.5). Catalysed by succinyl-CoA synthetase alpha subunit: MKAN_08980; succinyl-CoA synthetase beta subunit: MKAN_08985.

Modules complete in this genome
  Propanoyl-CoA metabolism, propanoyl-CoA => succinyl-CoA (M00741)
  Methylcitrate cycle (M00982)
